Pyruvate metabolism in Yeguia hominis
Subsystem of 2763662.3 (emmamglass/ProbioticsAndWomensHealth), a genome-scale metabolic model of Yeguia hominis. It holds 9 reactions and 17 genes.
The model file names no subsystems; reactions are grouped by the subsystem or pathway that their identifiers have in BiGG, VMH, KEGG or MetaCyc, so a group may be only a fragment of its pathway.
The model names genes by KEGG entries, such as rch:RUM_06570. These are probably homologs, not this organism's own genes.

1. (R)-S-Lactoylglutathione methylglyoxal-lyase (isomerizing) (rxn38132_c), EC 4.4.1.5
   (R)-S-Lactoylglutathione <-> GSH + 2-Oxopropanal  (cytosol)
   Genes: rch:RUM_06570 or lho:LOOC260_105850 or cmiu:B1H56_13180 or rob:CK5_13510

2. Glyoxalase Ii (rxn33079_c), EC 3.1.2.6
   H2O + (R)-S-Lactoylglutathione <-> D-Lactate + GSH + H+  (cytosol)
   Genes: haxi:HAALTHF_35130n or capr:EQM14_09580 or dwd:DSCW_38470

3. D-Lactaldehyde Dehydrogenase (rxn33207_c), EC 1.1.1.21, 1.1.1.78, 1.1.1.79
   D-Lactaldehyde + NAD <-> NADH + H+ + 2-Oxopropanal  (cytosol)
   Genes: actn:L083_2737

4. 'malic' enzyme (rxn37872_c), EC 1.1.1.38, 1.1.1.39
   L-Malate + NAD <-> NADH + CO2 + Pyruvate  (cytosol)
   Genes: rum:CK1_23250

5. Ppdk (rxn20655_c), EC 2.7.9.1
   ATP + Phosphate + Pyruvate -> PPi + AMP + Phosphoenolpyruvate + 2 H+  (cytosol)
   Genes: fpla:A4U99_00820

6. Pyruvate Formate Lyase (rxn34258_c), EC 2.3.1.54
   CoA + Pyruvate <-> Acetyl-CoA + Formate  (cytosol)
   Genes: bfr:BF4383

7. Acetyl Adenylate:Coa Acetyltransferase (rxn33484_c), EC 6.2.1.1
   CoA + Acetyl adenylate <-> AMP + Acetyl-CoA + H+  (cytosol)
   Genes: mpi:Mpet_1079 or msv:Mesil_1587 or ruk:A4V00_09210 or rch:RUM_09930 or tpi:TREPR_0157

8. ATP:acetate adenylyltransferase (rxn32413_c), EC 6.2.1.1
   ATP + Acetate -> Acetyl adenylate + PPi  (cytosol)
   Genes: mpi:Mpet_1079 or msv:Mesil_1587 or ruk:A4V00_09210 or rch:RUM_09930 or tpi:TREPR_0157

9. Oxaloacetate Carboxy-Lyase (Pyruvate-Forming) (rxn00162_c), EC 1.1.1.38, 1.1.1.40, 4.1.1.112
   Oxaloacetate + H+ -> CO2 + Pyruvate  (cytosol)
   Genes: ruk:A4V00_06770